DUMP biosynthesis in Legionella antarctica

Class: Pyrimidine metabolism. Proteins placed by automatic annotation (unreviewed entries).

Sub-pathway: dUMP from dCTP (dUTP route)
Step 1 of 2: dCTP deaminase (EC 3.5.4.13). Genes: dcd (TUM19329_34880, A0A6F8TAI1)
  dCTP + H2O + H(+) = dUTP + NH4(+) [RHEA:22680]
Step 2 of 2: dUTP diphosphatase (EC 3.6.1.23). Genes: dut (TUM19329_30070, A0A6F8T9I5)
  dUTP + H2O = dUMP + diphosphate + H(+) [RHEA:10248]
